Translation factors in Natrarchaeobaculum aegyptiacum JWNM-HA 15

Genome GCF_002156705.1 (Euryarchaeota); 13 of 21 orthologous groups present.

- SUI1, Translation initiation factor 1 (eIF-1/SUI1) (COG0023): B1756_RS04280 (WP_086887433.1, 97 aa), B1756_RS07360 (WP_086887953.1, 98 aa)
- Efp, Translation elongation factor P (EF-P)/translation initiation factor 5A (eIF-5A) (COG0231): B1756_RS12180 (WP_086888787.1, 124 aa)
- InfA, Translation initiation factor IF-1 (COG0361): B1756_RS06740 (WP_086887849.1, 96 aa), B1756_RS12435 (WP_086888833.1, 102 aa)
- FusA, Translation elongation factor EF-G, a GTPase (COG0480): B1756_RS05265 (WP_086887601.1, 728 aa)
- InfB, Translation initiation factor IF-2, a GTPase (COG0532): B1756_RS05630 (WP_086887662.1, 601 aa)
- SUI2, Translation initiation factor 2, alpha subunit (eIF-2alpha) (COG1093): B1756_RS03570 (WP_086887309.1, 265 aa)
- GCD2, Translation initiation factor 2B subunit, eIF-2B alpha/beta/delta family (COG1184): B1756_RS00180 (WP_086886714.1, 325 aa), B1756_RS02730 (WP_086887166.1, 283 aa), B1756_RS04345 (WP_086887444.1, 463 aa)
- eRF1, Peptide chain release factor 1 (eRF1) (COG1503): B1756_RS10485 (WP_086888489.1, 419 aa), B1756_RS17570 (WP_086889725.1, 310 aa)
- GCD7, Translation initiation factor 2, beta subunit (eIF-2beta)/eIF-5 N-terminal domain (COG1601): B1756_RS03185 (WP_086887241.1, 203 aa)
- TIF6, Translation initiation factor 6 (eIF-6) (COG1976): B1756_RS07580 (WP_086887988.1, 221 aa)
- EFB1, Translation elongation factor EF-1beta (COG2092): B1756_RS01865 (WP_086887012.1, 88 aa)
- TEF1, Translation elongation factor EF-1alpha (GTPase) (COG5256): B1756_RS14740 (WP_086889230.1, 423 aa), B1756_RS17780 (WP_086889765.1, 421 aa)
- GCD11, Translation initiation factor 2, gamma subunit (eIF-2gamma, GTPase) (COG5257): B1756_RS04125 (WP_086887403.1, 419 aa)
Not found in this genome: TufA (COG0050), Pth (COG0193), PrfA (COG0216), Tsf (COG0264), InfC (COG0290), PrfB (COG1186), SelB (COG3276), PrfC (COG4108)
